Pathway: Vitamin B6 metabolism - Massilia varians
KEGG pathway mvar00750
Organism: Massilia varians (Prokaryotes > Bacteria > Betaproteobacteria > Massilia)
Genes are placed on KEGG's reference pathway by orthology. The organism may not use every step.
Class: Metabolism > Metabolism of cofactors and vitamins

Pyridoxal phosphate biosynthesis, erythrose-4P => pyridoxal-P (module M00124, partly present)
Step 1: D-Erythrose 4-phosphate <=> 4-Phospho-D-erythronate. Reaction R01825. No gene is listed for this step.
Step 2: 4-Phospho-D-erythronate <=> 2-Oxo-3-hydroxy-4-phosphobutanoate. Reaction R04210. No gene is listed for this step.
Step 3: 2-Oxo-3-hydroxy-4-phosphobutanoate <=> O-Phospho-4-hydroxy-L-threonine. O-Phospho-4-hydroxy-L-threonine + 2-Oxoglutarate <=> 2-Oxo-3-hydroxy-4-phosphobutanoate + L-Glutamate (R05085, EC 2.6.1.52). Catalysed by phosphoserine aminotransferase: serC (MasN3_16210).
Step 4: O-Phospho-4-hydroxy-L-threonine => 2-Amino-3-oxo-4-phosphonooxybutyrate. O-Phospho-4-hydroxy-L-threonine + NAD+ <=> 2-Amino-3-oxo-4-phosphonooxybutyrate + NADH + H+ (R05681, EC 1.1.1.262). Catalysed by 4-hydroxythreonine-4-phosphate dehydrogenase: pdxA (MasN3_48450).
Step 5: 2-Amino-3-oxo-4-phosphonooxybutyrate => 3-Amino-2-oxopropyl phosphate. 2-Amino-3-oxo-4-phosphonooxybutyrate <=> 3-Amino-2-oxopropyl phosphate + CO2 (R07406, EC 1.1.1.262). Catalysed by 4-hydroxythreonine-4-phosphate dehydrogenase: pdxA.
Step 6: 3-Amino-2-oxopropyl phosphate => Pyridoxine phosphate. 3-Amino-2-oxopropyl phosphate + 1-Deoxy-D-xylulose 5-phosphate <=> Pyridoxine phosphate + Orthophosphate + 2 H2O (R05838, EC 2.6.99.2). Catalysed by pyridoxine 5-phosphate synthase: pdxJ (MasN3_33860).
Step 7: Pyridoxine phosphate => Pyridoxal phosphate. Pyridoxine phosphate + Oxygen <=> Hydrogen peroxide + Pyridoxal phosphate (R00278, EC 1.4.3.5). Catalysed by pyridoxamine 5'-phosphate oxidase: MasN3_46570.

Further reactions
* O-Phospho-4-hydroxy-L-threonine => 4-Hydroxy-L-threonine. O-Phospho-4-hydroxy-L-threonine + H2O <=> 4-Hydroxy-L-threonine + Orthophosphate (R05086, EC 4.2.3.1). Catalysed by threonine synthase: thrC (MasN3_24980).
* Pyridoxine <=> Pyridoxal. Pyridoxine + Oxygen <=> Pyridoxal + Hydrogen peroxide (R01711, EC 1.4.3.5). Catalysed by pyridoxamine 5'-phosphate oxidase: MasN3_46570.
* Pyridoxamine phosphate => Pyridoxal phosphate. Pyridoxamine phosphate + H2O + Oxygen <=> Pyridoxal phosphate + Ammonia + Hydrogen peroxide (R00277, EC 1.4.3.5). Catalysed by pyridoxamine 5'-phosphate oxidase: MasN3_46570.
* Pyridoxamine <=> Pyridoxal. Pyridoxamine + H2O + Oxygen <=> Pyridoxal + Ammonia + Hydrogen peroxide (R01710, EC 1.4.3.5). Catalysed by pyridoxamine 5'-phosphate oxidase: MasN3_46570.
